# Histidine metabolism - Bacillus altitudinis
KEGG pathway balt00340
Organism: Bacillus altitudinis (Prokaryotes > Bacteria > Bacilli > Bacillus)
Derived from the reference map by orthology, which does not show that the pathway is active here.
Class: Metabolism > Amino acid metabolism

Histidine biosynthesis, PRPP => histidine (module M00026, complete in this genome)
1. 5-Phospho-alpha-D-ribose 1-diphosphate <=> 1-(5-Phospho-D-ribosyl)-ATP. 1-(5-Phospho-D-ribosyl)-ATP + Diphosphate <=> ATP + 5-Phospho-alpha-D-ribose 1-diphosphate (R01071, EC 2.4.2.17). Catalysed by ATP phosphoribosyltransferase: CFN77_16675; ATP phosphoribosyltransferase regulatory subunit: CFN77_16680.
2. 1-(5-Phospho-D-ribosyl)-ATP => Phosphoribosyl-AMP. 1-(5-Phospho-D-ribosyl)-ATP + H2O <=> Phosphoribosyl-AMP + Diphosphate (R04035, EC 3.6.1.31). Catalysed by phosphoribosyl-AMP cyclohydrolase / phosphoribosyl-ATP pyrophosphohydrolase: CFN77_16645.
3. Phosphoribosyl-AMP => 5-(5-Phospho-D-ribosylaminoformimino)-1-(5-phosphoribosyl)-imidazole-4-carboxamide. Phosphoribosyl-AMP + H2O <=> 5-(5-Phospho-D-ribosylaminoformimino)-1-(5-phosphoribosyl)-imidazole-4-carboxamide (R04037, EC 3.5.4.19). Catalysed by phosphoribosyl-AMP cyclohydrolase / phosphoribosyl-ATP pyrophosphohydrolase: CFN77_16645.
4. 5-(5-Phospho-D-ribosylaminoformimino)-1-(5-phosphoribosyl)-imidazole-4-carboxamide <=> N-(5'-Phospho-D-1'-ribulosylformimino)-5-amino-1-(5''-phospho-D-ribosyl)-4-imidazolecarboxamide (R04640, EC 5.3.1.16). Catalysed by phosphoribosylformimino-5-aminoimidazole carboxamide ribotide isomerase: hisA (CFN77_16655).
5. N-(5'-Phospho-D-1'-ribulosylformimino)-5-amino-1-(5''-phospho-D-ribosyl)-4-imidazolecarboxamide => D-erythro-1-(Imidazol-4-yl)glycerol 3-phosphate. N-(5'-Phospho-D-1'-ribulosylformimino)-5-amino-1-(5''-phospho-D-ribosyl)-4-imidazolecarboxamide + L-Glutamine <=> D-erythro-1-(Imidazol-4-yl)glycerol 3-phosphate + 1-(5'-Phosphoribosyl)-5-amino-4-imidazolecarboxamide + L-Glutamate (R04558, EC 4.3.2.10). Catalysed by imidazole glycerol-phosphate synthase subunit HisF: hisF (CFN77_16650); imidazole glycerol-phosphate synthase subunit HisH: hisH (CFN77_16660).
6. D-erythro-1-(Imidazol-4-yl)glycerol 3-phosphate => 3-(Imidazol-4-yl)-2-oxopropyl phosphate. D-erythro-1-(Imidazol-4-yl)glycerol 3-phosphate <=> 3-(Imidazol-4-yl)-2-oxopropyl phosphate + H2O (R03457, EC 4.2.1.19). Catalysed by imidazoleglycerol-phosphate dehydratase: hisB (CFN77_16665).
7. 3-(Imidazol-4-yl)-2-oxopropyl phosphate <=> L-Histidinol phosphate. L-Histidinol phosphate + 2-Oxoglutarate <=> 3-(Imidazol-4-yl)-2-oxopropyl phosphate + L-Glutamate (R03243, EC 2.6.1.9). Catalysed by histidinol-phosphate aminotransferase: CFN77_10700.
8. L-Histidinol phosphate => L-Histidinol. L-Histidinol phosphate + H2O <=> L-Histidinol + Orthophosphate (R03013, EC 3.1.3.15). Catalysed by histidinol-phosphatase (PHP family): CFN77_08650, hisJ (CFN77_14010).
9. L-Histidinol => L-Histidinal. L-Histidinol + NAD+ <=> L-Histidinal + NADH + H+ (R03012, EC 1.1.1.23). Catalysed by histidinol dehydrogenase: hisD (CFN77_16670).
10. L-Histidinal => L-Histidine. L-Histidinal + H2O + NAD+ <=> L-Histidine + NADH + H+ (R01163, EC 1.1.1.23). Catalysed by histidinol dehydrogenase: hisD.

Further reactions
Imidazole-4-acetaldehyde => Imidazole-4-acetate. Imidazole-4-acetaldehyde + NAD+ + H2O <=> Imidazole-4-acetate + NADH + H+ (R04065, EC 1.2.1.3). Catalysed by aldehyde dehydrogenase (NAD+): CFN77_09595, CFN77_10025, CFN77_18185.

Modules complete in this genome
Histidine biosynthesis, PRPP => histidine (M00026)
